# Solute transport > primary active transport > P-type ATPase superfamily > P4 family > phospholipid flippase complex > P4-type ATPase component ALA

Organism: Lactuca sativa
Source: MapMan bin assignment (PLAZA 5.0)

Genes assigned to this bin (18):
Lsat_1_v5_gn_0_10620, Lsat_1_v5_gn_0_12940, Lsat_1_v5_gn_1_35820, Lsat_1_v5_gn_2_67020, Lsat_1_v5_gn_3_15521, Lsat_1_v5_gn_3_22421, Lsat_1_v5_gn_4_139461, Lsat_1_v5_gn_4_17140, Lsat_1_v5_gn_4_34040, Lsat_1_v5_gn_4_8120, Lsat_1_v5_gn_4_94861, Lsat_1_v5_gn_5_152040, Lsat_1_v5_gn_5_37840, Lsat_1_v5_gn_5_44941, Lsat_1_v5_gn_8_128321, Lsat_1_v5_gn_8_162521, Lsat_1_v5_gn_8_37961, Lsat_1_v5_gn_9_25041

Identifier: 24.1.2.4.1.1
Parent bin: Solute transport > primary active transport > P-type ATPase superfamily > P4 family > phospholipid flippase complex
